Gut microbiome atlas model msp_0547: genome-scale metabolic model of unclassified Prevotellaceae (metagenomic species pangenome msp_0547)
An automatically built model of a metagenomic species pangenome from the Human Gut Microbiome Atlas. It has no gene rules.

The model has 1443 reactions, 1467 metabolites and 0 genes. Metabolites by compartment: cytosol 1325, boundary 141, extracellularC 1.
The model file names no subsystems; reactions are grouped by the subsystem or pathway that their identifiers have in BiGG, VMH, KEGG or MetaCyc, so a group may be only a fragment of its pathway.

Subsystems (reactions, genes):
- Reactions with no subsystem: 369, 0
- Transport: 152, 0
- Exchange and demand reactions: 132, 0
- Purine metabolism: 59, 0
- Pyrimidine metabolism: 42, 0
- Fatty acid biosynthesis: 32, 0
- Porphyrin and chlorophyll metabolism: 26, 0
- Cysteine and methionine metabolism: 25, 0
- Glycine, serine and threonine metabolism: 24, 0
- Arginine and proline metabolism: 21, 0
- Phenylalanine, tyrosine and tryptophan biosynthesis: 19, 0
- Pentose and glucuronate interconversions: 18, 0
- Aminoacyl-tRNA biosynthesis: 18, 0
- Amino sugar and nucleotide sugar metabolism: 17, 0
- Starch and sucrose metabolism: 16, 0
- Galactose metabolism: 16, 0
- Ubiquinone and other terpenoid-quinone biosynthesis: 16, 0
- Terpenoid backbone biosynthesis: 16, 0
- Nicotinate and nicotinamide metabolism: 15, 0
- Pentose phosphate pathway: 15, 0
- Glycolysis / Gluconeogenesis: 14, 0
- One carbon pool by folate: 14, 0
- Lysine biosynthesis: 13, 0
- Valine, leucine and isoleucine biosynthesis: 13, 0
- Pantothenate and CoA biosynthesis: 12, 0
- Alanine, aspartate and glutamate metabolism: 12, 0
- Lipopolysaccharide biosynthesis: 12, 0
- Riboflavin metabolism: 11, 0
- Folate biosynthesis: 11, 0
- Glycerophospholipid metabolism: 11, 0
- Vitamin B6 metabolism: 10, 0
- Thiamine metabolism: 10, 0
- Drug metabolism - other enzymes: 10, 0
- Pyruvate metabolism: 9, 0
- Glyoxylate and dicarboxylate metabolism: 9, 0
- Fatty Acid Degradation: 9, 0
- Streptomycin biosynthesis: 8, 0
- Fructose and mannose metabolism: 8, 0
- Histidine metabolism: 8, 0
- Peptidoglycan biosynthesis: 8, 0
- Glycerolipid metabolism: 7, 0
- Citrate cycle (TCA cycle): 6, 0
- Tryptophan metabolism: 6, 0
- Propanoate metabolism: 6, 0
- Glutathione metabolism: 5, 0
- Phenylalanine metabolism: 5, 0
- Valine, leucine and isoleucine degradation: 5, 0
- Butanoate metabolism: 5, 0
- Sphingolipid metabolism: 5, 0
- Inositol phosphate metabolism: 4, 0
- Retinol metabolism: 4, 0
- Primary bile acid biosynthesis: 4, 0
- Benzoate degradation: 4, 0
- Chlorocyclohexane and chlorobenzene degradation: 4, 0
- Lipoic acid metabolism: 4, 0
- Nitrogen metabolism: 3, 0
- D-Glutamine and D-glutamate metabolism: 3, 0
- D-Alanine metabolism: 3, 0
- beta-Alanine metabolism: 3, 0
- Sulfur metabolism: 3, 0
- Biotin metabolism: 3, 0
- Selenocompound metabolism: 3, 0
- Chloroalkane and chloroalkene degradation: 3, 0
- Polyketide sugar unit biosynthesis: 3, 0
- Naphthalene degradation: 3, 0
- alpha-Linolenic acid metabolism: 3, 0
- Taurine and hypotaurine metabolism: 2, 0
- Phosphonate and phosphinate metabolism: 2, 0
- Methane metabolism: 2, 0
- Carbon fixation in photosynthetic organisms: 2, 0
- Tyrosine metabolism: 2, 0
- L-idonate degradation: 2, 0
- Steroid hormone biosynthesis: 2, 0
- Cyanoamino acid metabolism: 2, 0
- Caprolactam degradation: 2, 0
- Phenylpropanoid biosynthesis: 2, 0
- Aminobenzoate degradation: 2, 0
- Polycyclic aromatic hydrocarbon degradation: 2, 0
- Butirosin and neomycin biosynthesis: 2, 0
- adenosylcobalamin biosynthesis II (aerobic): 2, 0
- Ascorbate and aldarate metabolism: 2, 0
- (aminomethyl)phosphonate degradation: 1, 0
- pyruvate fermentation to acetate and lactate I: 1, 0
- superoxide radicals degradation: 1, 0
- glucose and glucose-1-phosphate degradation: 1, 0
- superpathway of chorismate metabolism: 1, 0
- S-methyl-5-thio-alpha-D-ribose 1-phosphate degradation II: 1, 0
- Dioxin degradation: 1, 0
- sorbitol biosynthesis II: 1, 0
- Synthesis and degradation of ketone bodies: 1, 0
- superpathway of (Kdo)2-lipid A biosynthesis: 1, 0
- succinoglycan biosynthesis: 1, 0
- sedoheptulose bisphosphate bypass: 1, 0
- L-lysine biosynthesis I: 1, 0
- methylglyoxal degradation VI: 1, 0
- Lysine degradation: 1, 0
- superpathway of seleno-compound metabolism: 1, 0
- D-Arginine and D-ornithine metabolism: 1, 0
- lactose degradation II: 1, 0
- Styrene degradation: 1, 0
- poly(ribitol phosphate) wall teichoic acid biosynthesis I (B. subtilis): 1, 0
- Biosynthesis of ansamycins: 1, 0
- Biosynthesis of vancomycin group antibiotics: 1, 0
- Metabolism of xenobiotics by cytochrome P450: 1, 0
- colanic acid building blocks biosynthesis: 1, 0
- kojibiose degradation: 1, 0
- long-chain fatty acid activation: 1, 0
- N-Glycan biosynthesis: 1, 0
- Ether lipid metabolism: 1, 0
- Glycosphingolipid biosynthesis - ganglio series: 1, 0
- Penicillin and cephalosporin biosynthesis: 1, 0
- Steroid biosynthesis: 1, 0
- UREA CYCLE: 1, 0
- vancomycin resistance I: 1, 0
- Biosynthesis of unsaturated fatty acids: 1, 0
- enterobacterial common antigen biosynthesis: 1, 0
- superpathway of cytosolic glycolysis (plants), pyruvate dehydrogenase and TCA cycle: 1, 0
- superpathway of fatty acid biosynthesis II (plant): 1, 0
- superpathway of branched chain amino acid biosynthesis: 1, 0
- spermine and spermidine degradation I: 1, 0
- Flavone and flavonol biosynthesis: 1, 0
- 1,5-anhydrofructose degradation: 1, 0
- sulfide oxidation III (persulfide dioxygenase): 1, 0
- ketogluconate metabolism: 1, 0
- Limonene and pinene degradation: 1, 0
- ATP biosynthesis: 1, 0
- L-leucine degradation I: 1, 0

Biomass reaction Biomass_Bacteria: 54.613 H2O + 59.98 ATP + 0.001787 NAD + 4.5e-05 NADH + 0.000335 NADPH + 0.000112 NADP + 0.000168 CoA + 0.01128 NH3 + 0.000223 FAD + 0.000223 Pyridoxal phosphate + 0.000223 S-Adenosyl-L-methionine + 0.000279 Acetyl-CoA + 0.2557 L-Glutamate + 0.000223 Heme + 0.003008 Mn2+ + 0.5953 Glycine + 0.003008 Zn2+ + 0.4991 L-Alanine + 0.2091 GTP + 0.3334 L-Lysine + 0.2342 L-Aspartate + 0.000223 GSH + 0.00376 Sulfate + 0.2874 L-Arginine + 0.1298 CTP + 0.2557 L-Glutamine + 0.2097 L-Serine + 0.000223 TPP + 0.003008 Cu2+ + 0.1493 L-Methionine + 0.1401 UTP + 0.004512 Ca2+ + 0.05523 L-Tryptophan + 0.18 L-Phenylalanine + 0.134 L-Tyrosine + 3.1e-05 Malonyl-CoA + 9.8e-05 Succinyl-CoA + 0.08899 L-Cysteine + 0.000223 Tetrahydrofolate + 0.004512 Cl- + 0.4378 L-Leucine + 0.02481 dATP + 0.03327 Putrescine + 0.0921 L-Histidine + 0.000223 5-10-Methylenetetrahydrofolate + 0.2148 L-Proline + 0.2342 L-Asparagine + 0.003008 Co2+ + 0.4119 L-Valine + 0.2465 L-Threonine + 0.000223 10-Formyltetrahydrofolate + 0.000223 Chorismate + 0.000223 Riboflavin + 0.02561 dGTP + 0.007519 Mg + 0.006744 Spermidine + 0.2823 L-Isoleucine + 0.000223 5-Methyltetrahydrofolate + 0.02561 dCTP + 0.02481 TTP + 0.000223 Siroheme + 5.5e-05 Bactoprenyl diphosphate + 0.006767 Fe2+ + 0.006767 fe3 + 0.001345 two linked disacharide tripeptide murein units (uncrosslinked, middle of chain) + 0.000605 two disacharide linked murein units, tripeptide crosslinked tetrapeptide (A2pm->D-ala) (middle of chain) + 0.005381 two linked disacharide tetrapeptide murein units (uncrosslinked, middle of chain) + 0.005448 two disacharide linked murein units, tetrapeptide corsslinked tetrapeptide (A2pm->D-ala) (middle of chain) + 0.000673 three disacharide linked murein units (tetrapeptide crosslinked tetrapeptide (A2pm->D-ala) & tetrapeptide corsslinked tetrapeptide (A2pm->D-ala)) (middle of chain) => 59.81 ADP + 58.8062 Phosphate + 0.7498 PPi + 59.81 H+ + Biomass